Organism: Pedobacter africanus. Proteins placed by automatic annotation (unreviewed entries).

Sub-pathway: pyridoxal 5'-phosphate from pyridoxine 5'-phosphate
Step 1 of 1: pyridoxal 5'-phosphate synthase (EC 1.4.3.5). Genes: pdxH (SAMN04488524_3672, A0A1W2DDK5)
  pyridoxine 5'-phosphate + O2 = pyridoxal 5'-phosphate + H2O2 [RHEA:15149]
  pyridoxamine 5'-phosphate + O2 + H2O = pyridoxal 5'-phosphate + H2O2 + NH4(+) [RHEA:15817]

Pathway: pyridoxal 5'-phosphate salvage (cofactor metabolism) in Pedobacter africanus.
